Organism: Phaeobacter gallaeciensis. Proteins placed by automatic annotation (unreviewed entries).

Sub-pathway: L-ectoine from L-aspartate 4-semialdehyde
Step 1 of 3: diaminobutyrate--2-oxoglutarate transaminase (EC 2.6.1.76). Genes: JL2886_00539 (A0A1B0ZMU2)
  L-2,4-diaminobutanoate + 2-oxoglutarate = L-aspartate 4-semialdehyde + L-glutamate [RHEA:11160]
Step 2 of 3: diaminobutyrate acetyltransferase (EC 2.3.1.178). Genes: ectA (JL2886_00540, A0A1B0ZMY7)
  L-2,4-diaminobutanoate + acetyl-CoA = (2S)-4-acetamido-2-aminobutanoate + CoA + H(+) [RHEA:16901]
Step 3 of 3: ectoine synthase (EC 4.2.1.108). Genes: ectC (JL2886_00538, A0A1B0ZMS8)
  (2S)-4-acetamido-2-aminobutanoate = L-ectoine + H2O [RHEA:17281]

Pathway: ectoine biosynthesis (amine and polyamine biosynthesis) in Phaeobacter gallaeciensis.
